Organism: Dysgonomonas HDW5A, genome GCF_011299555.1 (Bacteroidota); 1 of 9 orthologous groups of one pathway present.

- UbiG, 2-polyprenyl-6-hydroxyphenol methylase (COG2227; EC 2.1.1.222): G7050_RS03090 (WP_166111057.1, 211 aa), G7050_RS06290 (WP_255499270.1, 299 aa), G7050_RS15300 (WP_166116999.1, 263 aa), G7050_RS17920 (WP_255499282.1, 437 aa)
Not found in this genome: UbiC (COG3161), UbiA (COG0382), UbiD (COG0043), UbiX (COG0163), UbiH (COG0654), AarF (COG0661), COQ7 (COG2941), COQ4 (COG5031)

Pathway or system: Ubiquinone biosynthesis.
